# Chronic myeloid leukemia - Puma concolor (puma)
KEGG pathway pcoo05220
Organism: Puma concolor (puma) (Eukaryotes > Animals > Mammals > Carnivora)
Derived from the reference map by orthology, which does not show that the pathway is active here.
Class: Human Diseases > Cancer: specific types

Chronic myeloid leukemia (CML) is a clonal myeloproliferative disorder of a pluripotent stem cell. The natural history of CML has a triphasic clinical course comprising of an initial chronic phase (CP), which is characterized by expansion of functionally normal myeloid cells, followed by an accelerated phase (AP) and finally a more aggressive blast phase (BP), with loss of terminal differentiation capacity. On the cellular level, CML is associated with a specific chromosome abnormality, the t(9; 22) reciprocal translocation that forms the Philadelphia (Ph) chromosome. The Ph chromosome is the result of a molecular rearrangement between the c-ABL proto-oncogene on chromosome 9 and the BCR (breakpoint cluster region) gene on chromosome 22. The BCR/ABL fusion gene encodes p210 BCR/ABL, an oncoprotein, which, unlike the normal p145 c-Abl, has constitutive tyrosine kinase activity and is predominantly localized in the cytoplasm. While fusion of c-ABL and BCR is believed to be the primary cause of the chronic phase of CML, progression to blast crisis requires other molecular changes. Common secondary abnormalities include mutations in TP53, RB, and p16/INK4A, or overexpression of genes such as EVI1. Additional chromosome translocations are also observed,such as t(3;21)(q26;q22), which generates AML1-EVI1.

## Interactions and regulation (reference wiring, genes placed by orthology)
- ABL1/BCR activates GRB2 and 112853998 [STAT5A].
- ABL1/BCR activates CRK/CRKL and SHC1 group (SHC1, SHC2, SHC3, SHC4) by phosphorylation.
- ABL1/BCR acts indirectly on MYC.
- CRK/CRKL activates PIK3CD group (PIK3CD, PIK3CB, PIK3CA, PIK3R1, PIK3R3).
- PIK3CD group is linked to AKT2/AKT3 via Phosphatidylinositol-3,4,5-trisphosphate.
- AKT2/AKT3 activates CHUK/IKBKB/IKBKG and MDM2 by phosphorylation.
- AKT2/AKT3 inhibits BAD and CDKN1B by phosphorylation.
- BAD inhibits BCL2L1.
- CHUK/IKBKB/IKBKG phosphorylates NFKBIA.
- MDM2 inhibits TP53.
- GRB2 activates GAB2 and SOS2/SOS1.
- GAB2 activates PIK3CD group and PTPN11/112848412 [PTPN11].
- SOS2/SOS1 activates KRAS/NRAS.
- KRAS/NRAS activates BRAF/RAF1/ARAF.
- BRAF/RAF1/ARAF activates MAP2K1/MAP2K2 by phosphorylation.
- MAP2K1/MAP2K2 activates MAPK3/MAPK1 by phosphorylation.
- 112853998 [STAT5A] induces expression of BCL2L1.
- NFKB1/RELA dissociates from NFKBIA.
- 112871737 [CDKN2A] has lost its interaction with MDM2.
- TP53 induces expression of CDKN1A.
- CDKN1A inhibits CDK4/CDK6.
- CDK4/CDK6 phosphorylates RB1.
- 112871737 [CDKN2A] has lost its interaction with CDK4/CDK6.
- TP53 has lost its interaction with CDKN1A, GADD45A, BAK1, DDB2 and POLK.
- E2F1/E2F2/E2F3 dissociates from RB1.
- TGFB1/TGFB2/TGFB3 activates the complex of TGFBR2 + TGFBR1.
- The complex of TGFBR2 + TGFBR1 activates SMAD3 by phosphorylation.
- SMAD4 binds SMAD3.
- MECOM activates the complex of HDAC2/HDAC1 + CTBP2/CTBP1.
- MECOM/RUNX1 activates the complex of HDAC2/HDAC1 + CTBP2/CTBP1.

## Genes
- PIK3CD (112848856): phosphatidylinositol 4,5-bisphosphate 3-kinase catalytic subunit delta isoform [K00922; EC 2.7.1.153]
- PIK3CB (112849397): phosphatidylinositol 4,5-bisphosphate 3-kinase catalytic subunit beta isoform [K00922; EC 2.7.1.153]
- PIK3CA (112849524): phosphatidylinositol 4,5-bisphosphate 3-kinase catalytic subunit alpha isoform [K00922; EC 2.7.1.153]
- CDK4 (112863780): cyclin-dependent kinase 4 [K02089; EC 2.7.11.22]
- CDK6 (112866704): cyclin-dependent kinase 6 [K02091; EC 2.7.11.22]
- BAD (112852108): bcl2-associated agonist of cell death [K02158]
- NFKB1 (112858048): nuclear factor NF-kappa-B p105 subunit isoform X1 [K02580]
- PIK3R1 (112861619): phosphatidylinositol 3-kinase regulatory subunit alpha isoform X1 [K02649]
- PIK3R3 (112868847): phosphoinositide-3-kinase regulatory subunit alpha/beta/delta [K02649]
- SOS2 (112855446): son of sevenless homolog 2 [K03099]
- SOS1 (112864130): son of sevenless homolog 1 [K03099]
- POLK (112861098): DNA polymerase kappa [K03511; EC 2.7.7.7]
- GRB2 (112864567): growth factor receptor-bound protein 2 isoform X1 [K04364]
- BRAF (112866443): serine/threonine-protein kinase B-raf [K04365; EC 2.7.11.1]
- RAF1 (112859466): RAF proto-oncogene serine/threonine-protein kinase isoform X1 [K04366; EC 2.7.11.1]
- MAP2K1 (112855545): dual specificity mitogen-activated protein kinase kinase 1 [K04368; EC 2.7.12.2]
- MAP2K2 (112852828): dual specificity mitogen-activated protein kinase kinase 2 [K04369; EC 2.7.12.2]
- MAPK3 (112856394): mitogen-activated protein kinase 3 [K04371; EC 2.7.11.24]
- MAPK1 (112870302): mitogen-activated protein kinase 1 [K04371; EC 2.7.11.24]
- MYC (112859511): myc proto-oncogene protein [K04377]
- TGFBR2 (112850049): TGF-beta receptor type-2 [K04388; EC 2.7.11.30]
- GADD45A (112867941): growth arrest and DNA damage-inducible protein GADD45 alpha isoform X1 [K04402]
- CRK (112854202): adapter molecule crk isoform X1 [K04438]
- CRKL (112870314): crk-like protein [K04438]
- TP53 (112856999): LOW QUALITY PROTEIN: cellular tumor antigen p53 [K04451]
- AKT2 (112851313): RAC-beta serine/threonine-protein kinase [K04456; EC 2.7.11.1]
- AKT3 (112863208): RAC-gamma serine/threonine-protein kinase [K04456; EC 2.7.11.1]
- MECOM (112850489): MDS1 and EVI1 complex locus protein isoform X1 [K04462; EC 2.1.1.367]
- CHUK (112854253): inhibitor of nuclear factor kappa-B kinase subunit alpha [K04467; EC 2.7.11.10]
- CTBP2 (112854752): C-terminal binding protein [K04496; EC 1.1.1.428]
- CTBP1 (112858215): C-terminal binding protein [K04496; EC 1.1.1.428]
- SMAD4 (112868129): mothers against decapentaplegic homolog 4 [K04501]
- BCL2L1 (112869207): bcl-2-like protein 1 isoform X1 [K04570]
- TGFBR1 (112851426): TGF-beta receptor type-1 [K04674; EC 2.7.11.30]
- NFKBIA (112855073): NF-kappa-B inhibitor alpha [K04734]
- RELA (112851941): transcription factor p65 [K04735]
- HDAC2 (112862527): histone deacetylase 2 [K06067; EC 3.5.1.98]
- HDAC1 (112868534): histone deacetylase 1 isoform X1 [K06067; EC 3.5.1.98]
- SHC1 (112851716): SHC-transforming protein 1 [K06279]
- RB1 (112860822): retinoblastoma-associated protein [K06618]
- ABL1 (112871107): tyrosine-protein kinase ABL1 [K06619; EC 2.7.10.2]
- E2F3 (112853567): LOW QUALITY PROTEIN: transcription factor E2F3 [K06620]
- 112871737: cyclin-dependent kinase inhibitor 2A-like [K06621]
- CDKN1B (112867392): cyclin-dependent kinase inhibitor 1B [K06624]
- CDKN1A (112862831): cyclin-dependent kinase inhibitor 1 [K06625]
- MDM2 (112863934): E3 ubiquitin-protein ligase Mdm2 isoform X1 [K06643; EC 2.3.2.27]
- IKBKB (112858003): inhibitor of nuclear factor kappa-B kinase subunit beta [K07209; EC 2.7.11.10]
- IKBKG (112871176): NF-kappa-B essential modulator isoform X1 [K07210]
- 112848412: tyrosine-protein phosphatase non-receptor type 11-like [K07293; EC 3.1.3.48]
- PTPN11 (112870329): tyrosine-protein phosphatase non-receptor type 11 [K07293; EC 3.1.3.48]
- KRAS (112868012): GTPase KRas isoform X1 [K07827]
- NRAS (112848478): GTPase NRas [K07828]
- GAB2 (112865916): GRB2-associated-binding protein 2 [K08091]
- RUNX1 (112849752): runt-related transcription factor 1 [K08367]
- ARAF (112870575): serine/threonine-protein kinase A-Raf [K08845; EC 2.7.11.1]
- BCR (112870438): breakpoint cluster region protein [K08878; EC 2.7.11.1]
- E2F2 (112862285): transcription factor E2F2 [K09389]
- DDB2 (112866046): DNA damage-binding protein 2 isoform X1 [K10140]
- 112853998: signal transducer and activator of transcription 5A [K11223]
- TGFB1 (112850697): transforming growth factor beta-1 [K13375]
- TGFB2 (112864785): transforming growth factor beta-2 [K13376]
- TGFB3 (112855350): transforming growth factor beta-3 [K13377]
- BAK1 (112861960): bcl-2 homologous antagonist/killer [K14021]
- SHC2 (112852752): SHC-transforming protein 2 [K17447]
- SHC3 (112868533): SHC-transforming protein 3 [K17448]
- SHC4 (112856265): SHC-transforming protein 4 [K17449]
- E2F1 (112869529): transcription factor E2F1 [K17454]
- SMAD3 (112855310): mothers against decapentaplegic homolog 3 isoform X1 [K23605]
